One subsystem of EMBL GEMs Halothiobacillus neapolitanus c2, a genome-scale metabolic model of Halothiobacillus neapolitanus c2: 6 reactions and 4 genes.
The model file names no subsystems; reactions are grouped by the subsystem or pathway that their identifiers have in BiGG, VMH, KEGG or MetaCyc, so a group may be only a fragment of its pathway.

1. Lysine oxygenase, EC 1.13.12.2
   L-Lysine + O2 => CO2 + H+ + H2O + 5-Aminopentanamide  (cytosol)

2. APENTAMAH, EC 3.5.1.30
   H2O + 5-Aminopentanamide => 5-Aminopentanoate + Ammonia  (cytosol)

3. 5-aminopentanoate:2-oxoglutarate aminotransferase, EC 2.6.1.48
   2-Oxoglutarate + 5-Aminopentanoate <=> L-Glutamate + 5-Oxopentanoate  (cytosol)

4. Glutarate-semialdehyde:NAD+ oxidoreductase, EC 1.2.1.20
   H2O + NAD+ + 5-Oxopentanoate => 2 H+ + NADH + Glutarate  (cytosol)
   Genes: WP_012824687.1 or WP_012825050.1 or WP_012825213.1

5. Glutaryl-CoA synthetase, EC 6.2.1.6
   ATP + CoA + Glutarate => ADP + Phosphate + Glutaryl-CoA  (cytosol)
   Genes: WP_012824843.1

6. Glutaryl-CoA dehydrogenase (citosol), EC 1.3.99.7
   FAD + H+ + Glutaryl-CoA => Crotonoyl-CoA + CO2 + FADH2  (cytosol)

Subsystem: Lysine metabolism